A KEGG organism pathway
Organism: Temnothorax nylanderi (Eukaryotes > Animals > Insects > Hymenoptera)
The steps and any description are KEGG's general ones. This genome's genes are matched to them by orthology.
Only part of this genome's gene assignments is listed here.

Interactions and regulation (reference wiring, genes placed by orthology):
  Tor binds Lst8.
  The complex of Tor + Lst8 inhibits the complex of Atg1 + Atg13 + Atg101 by phosphorylation.
  The complex of Tor + Lst8 activates Tap42.
  Tap42 activates Mts.
  Mts inhibits the complex of Atg1 + Atg13 + Atg101 by dephosphorylation.
  Atg1 activates Atg13.
  Atg13 binds Atg101.
  Pi3k59f activates 1-Phosphatidyl-D-myo-inositol by phosphorylation.
  Atg5 indirectly activates Atg8a.
  Atg5 activates Atg3.
  Atg3 activates Atg8a.

Genes:
  Pi3k59f (139780157): phosphatidylinositol 3-kinase [K00914; EC 2.7.1.137]
  Mts (139773746): serine/threonine-protein phosphatase 2A catalytic subunit [K04382; EC 3.1.3.16]
  Tor (139773082): serine/threonine-protein kinase mTOR [K07203; EC 2.7.11.1]
  Lst8 (139780753): target of rapamycin complex subunit LST8 [K08266]
  Atg1 (139770405): serine/threonine-protein kinase ULK2 [K08269; EC 2.7.11.1]
  Atg13 (139775250): autophagy-related protein 13 [K08331]
  Atg6 (139778418): beclin [K08334]
  Atg5 (139782864): autophagy-related protein 5 [K08339]
  Atg8a (139775579): GABA(A) receptor-associated protein [K08341]
  Atg3 (139778496): ubiquitin-like-conjugating enzyme ATG3 [K08343]
  Tap42 (139783108): immunoglobulin-binding protein 1 [K17606]
  Atg2 (139775004): autophagy-related protein 2 [K17906]
  Atg9 (139770783): autophagy-related protein 9 [K17907]
  Atg18a (139767729): autophagy-related protein 18 [K17908]
  Atg101 (139774624): autophagy-related protein 101 [K19730]

The pathway described above: Autophagy - other - Temnothorax nylanderi
KEGG pathway tny04136
Class: Cellular Processes > Transport and catabolism
